Organism: Clostridium luticellarii. Proteins placed by automatic annotation (unreviewed entries).

Sub-pathway: chorismate from D-erythrose 4-phosphate and phosphoenolpyruvate
Step 2 of 7: 3-dehydroquinate synthase (EC 4.2.3.4). Genes: aroB (CLLU_27610, A0A2T0BG54)
  7-phospho-2-dehydro-3-deoxy-D-arabino-heptonate = 3-dehydroquinate + phosphate [RHEA:21968]
Step 3 of 7: 3-dehydroquinate dehydratase (EC 4.2.1.10). Genes: aroD (CLLU_16280, A0A2T0BNA5)
  3-dehydroquinate = 3-dehydroshikimate + H2O [RHEA:21096]
Step 4 of 7: shikimate dehydrogenase (NADP(+)) (EC 1.1.1.25). Genes: aroE (CLLU_27570, A0A2T0BG34)
  shikimate + NADP(+) = 3-dehydroshikimate + NADPH + H(+) [RHEA:17737]
Step 5 of 7: shikimate kinase (EC 2.7.1.71). Genes: aroK (CLLU_27560, A0A2T0BG47)
  shikimate + ATP = 3-phosphoshikimate + ADP + H(+) [RHEA:13121]
Step 6 of 7: 3-phosphoshikimate 1-carboxyvinyltransferase (EC 2.5.1.19). Genes: aroA (CLLU_27600, A0A2T0BG94)
  3-phosphoshikimate + phosphoenolpyruvate = 5-O-(1-carboxyvinyl)-3-phosphoshikimate + phosphate [RHEA:21256]
Step 7 of 7: chorismate synthase (EC 4.2.3.5). Genes: aroC (CLLU_27590, A0A2T0BGB0)
  5-O-(1-carboxyvinyl)-3-phosphoshikimate = chorismate + phosphate [RHEA:21020]

Pathway: chorismate biosynthesis (metabolic intermediate biosynthesis) in Clostridium luticellarii.
